Mismatch repair - Emiliania huxleyi
KEGG pathway ehx03430
Organism: Emiliania huxleyi (Eukaryotes > Protists > other Eukaryota > Haptophyta)
Derived from the reference map by orthology, which does not show that the pathway is active here.
Class: Genetic Information Processing > Replication and repair

Genes:
EMIHUDRAFT_447507: hypothetical protein [K10858]
EMIHUDRAFT_468418: hypothetical protein [K08734]
EMIHUDRAFT_462330: hypothetical protein [K08737]
EMIHUDRAFT_451702: hypothetical protein [K08735]
mutS (EMIHUDRAFT_458255): DNA mismatch repair protein muts [K08735]
RFC1 (EMIHUDRAFT_558179): putative clamp loader replication factor C subunit 1 [K10754]
EMIHUDRAFT_424080: hypothetical protein [K10755]
EMIHUDRAFT_439101: hypothetical protein [K10755]
RFC2 (EMIHUDRAFT_558121): putative replication factor C subunit 2 [K10755]
EMIHUDRAFT_445045: hypothetical protein [K10756]
RFC5 (EMIHUDRAFT_558132): putative replication factor C subunit 5 [K10756]
RFC3 (EMIHUDRAFT_558177): putative clamp loading subunit replication factor C, 3 [K10756]
EMIHUDRAFT_456826: hypothetical protein [K04802]
EMIHUDRAFT_203105: hypothetical protein [K10746; EC 3.1.-.-]
EMIHUDRAFT_239535: hypothetical protein [K10746; EC 3.1.-.-]
EMIHUDRAFT_44988: hypothetical protein [K10746; EC 3.1.-.-]
EMIHUDRAFT_61649: hypothetical protein [K10746; EC 3.1.-.-]
EMIHUDRAFT_466520: hypothetical protein [K07466]
EMIHUDRAFT_55791: hypothetical protein [K10739]
EMIHUDRAFT_55833: hypothetical protein [K10739]
POLD1-2 (EMIHUDRAFT_558105): putative DNA polymerase POLD1 [K02327; EC 2.7.7.7]
POLD1-1 (EMIHUDRAFT_558173): putative DNA polymerase POLD1 [K02327; EC 2.7.7.7]
POLD2 (EMIHUDRAFT_99551): DNA polymeras-like protein subunit POLD2 [K02328]
EMIHUDRAFT_365884: hypothetical protein [K03505]
EMIHUDRAFT_367790: hypothetical protein [K03505]
